Glutamatergic synapse - Vulpes vulpes (red fox)
KEGG pathway vvp04724
Organism: Vulpes vulpes (red fox) (Eukaryotes > Animals > Mammals > Carnivora)
Projected from a reference pathway through KEGG orthologs, so not all of it need apply to this organism.
Class: Organismal Systems > Nervous system

Glutamate is the major excitatory neurotransmitter in the mammalian central nervous system(CNS). Glutamate is packaged into synaptic vesicles in the presynaptic terminal. Once released into the synaptic cleft, glutamate acts on postsynaptic ionotropic glutamate receptors (iGluRs) to mediate fast excitatory synaptic transmission. Glutamate can also act on metabotropic glutamate receptors (mGluRs) and exert a variety of modulatory effects through their coupling to G proteins and the subsequent recruitment of second messenger systems. Presynaptically localized Group II and Group III mGluRs are thought to represent the classical inhibitory autoreceptor mechanism that suppresses excess glutamate release. After its action on these receptors, glutamate can be removed from the synaptic cleft by EAATs located either on the presynaptic terminal, neighboring glial cells, or the postsynaptic neuron. In glia, glutamate is converted to glutamine, which is then transported back to the presynaptic terminal and converted back to glutamate.

Interactions and regulation (reference wiring, genes placed by orthology):
* Key: -> activation, -| inhibition, => induced expression, =| repressed expression, --- binding, -+- dissociation, ..> indirect effect, -/- lost interaction, ... state change.
* GRM7 -> GNAI2 group (GNAI2, GNAI3, GNAI1, GNAO1, GNB1, GNB2, GNB3, GNB4, GNB5, GNG2, GNG3, GNG4, GNG5, GNG7, GNG8, GNG10, GNG14, GNG12, GNG13, GNGT1, GNGT2)
* GNAI2 group -> KCNJ3
* GNAI2 group -| ADCY1 group (ADCY1, ADCY2, ADCY3, ADCY4, ADCY5, ADCY6, ADCY7, ADCY8, ADCY9); CACNA1A
* ADCY1 group -> 3',5'-Cyclic AMP
* 3',5'-Cyclic AMP -> PRKACA/PRKACB
* KCNJ3 -| CACNA1A
* LZTS3 --- SHANK2/SHANK1/SHANK3
* SHANK2/SHANK1/SHANK3 --- HOMER3/HOMER1/HOMER2
* HOMER3/HOMER1/HOMER2 --- HOMER3/HOMER1/HOMER2
* HOMER3/HOMER1/HOMER2 --- GRM1/GRM5
* GRM1/GRM5 -> GRIN1 group (GRIN1, GRIN2A, GRIN2B, GRIN2C, GRIN2D, GRIN3A, GRIN3B); TRPC1; 112922087 [GNAQ]; GNAS/112932169 [GNAS]
* GRM1/GRM5 --- HOMER3/HOMER1/HOMER2
* GRM1/GRM5 --- NCDN
* GRIN1 group --- DLG4
* DLG4 --- DLGAP1
* DLGAP1 --- SHANK2/SHANK1/SHANK3
* GNAS/112932169 [GNAS] -> ADCY1 group
* ADCY1 group -> L-Glutamine
* L-Glutamine -> PRKACA/PRKACB
* 112922087 [GNAQ] -> PLCB2 group (PLCB2, PLCB3, PLCB4, PLCB1)
* PLCB2 group -> D-myo-Inositol 1,4,5-trisphosphate; Diacylglycerol
* Diacylglycerol -> PRKCA/PRKCB/PRKCG
* PRKCA/PRKCB/PRKCG -> PLA2G4D group (PLA2G4D, PLA2G4F, PLA2G4B, PLA2G4E, PLA2G4A); PLD2/PLD1; MAPK1/MAPK3
* D-myo-Inositol 1,4,5-trisphosphate -> ITPR1/ITPR2/ITPR3
* HOMER3/HOMER1/HOMER2 --- ITPR1/ITPR2/ITPR3
* PPP3CA group (PPP3CA, PPP3CB, PPP3CC, PPP3R2, PPP3R1) -> GRM1/GRM5
* L-Glutamate -> GRM5; GRM3; GRM4/GRM8; GRM2/GRM3; GRIK1 group (GRIK1, GRIK2, GRIK3, GRIK4, GRIK5); GRIA1 group (GRIA1, GRIA2, GRIA3, GRIA4); GRIN1 group; GRM1/GRM5; GRM4/GRM6; GRM7/GRM8
* GRM2/GRM3 -> GNAI2 group; GRK3/GRK2
* GRM4/GRM8 -> GNAI2 group
* GRM2/GRM3 -> GNAI3 group (GNAI2, GNAI3, GNAI1, GNAO1)
* GNAI3 group -| ADCY1 group
* GRM7/GRM8 -> GNAI3 group
* GRM4/GRM6 -> GNAI3 group
* Calcium cation -> PRKCA/PRKCB/PRKCG

Genes:
* GRK3 (112923199): beta-adrenergic receptor kinase 2 isoform X1 [K00910; EC 2.7.11.15]
* GRK2 (112924194): beta-adrenergic receptor kinase 1 [K00910; EC 2.7.11.15]
* PLD2 (112924795): LOW QUALITY PROTEIN: phospholipase D2 [K01115; EC 3.1.4.4]
* PLD1 (112926674): phospholipase D1 isoform X1 [K01115; EC 3.1.4.4]
* GLS2 (112922375): glutaminase liver isoform, mitochondrial isoform X1 [K01425; EC 3.5.1.2]
* GLS (112922924): glutaminase kidney isoform, mitochondrial [K01425; EC 3.5.1.2]
* GLUL (112921798): glutamine synthetase [K01915; EC 6.3.1.2]
* PRKCA (112920728): protein kinase C alpha type [K02677; EC 2.7.11.13]
* CACNA1A (112908114): voltage-dependent P/Q-type calcium channel subunit alpha-1A [K04344]
* PRKACA (112908063): cAMP-dependent protein kinase catalytic subunit alpha [K04345; EC 2.7.11.11]
* PRKACB (112924478): cAMP-dependent protein kinase catalytic subunit beta isoform X1 [K04345; EC 2.7.11.11]
* GNG14 (112908054): putative guanine nucleotide-binding protein G(I)/G(S)/G(O) subunit gamma-14 [K04347]
* GNG12 (112910524): guanine nucleotide-binding protein G(I)/G(S)/G(O) subunit gamma-12 [K04347]
* PPP3CA (112908364): serine/threonine-protein phosphatase 2B catalytic subunit alpha isoform isoform X1 [K04348; EC 3.1.3.16]
* PPP3CB (112924308): serine/threonine-protein phosphatase 2B catalytic subunit beta isoform isoform X1 [K04348; EC 3.1.3.16]
* PPP3CC (112926818): serine/threonine-protein phosphatase 2B catalytic subunit gamma isoform isoform X1 [K04348; EC 3.1.3.16]
* MAPK1 (112907501): mitogen-activated protein kinase 1 [K04371; EC 2.7.11.24]
* MAPK3 (112929340): mitogen-activated protein kinase 3 [K04371; EC 2.7.11.24]
* GNAO1 (112929627): guanine nucleotide-binding protein G(o) subunit alpha [K04534]
* GNB1 (112926168): guanine nucleotide-binding protein G(I)/G(S)/G(T) subunit beta-1 [K04536]
* GNB2 (112935784): guanine nucleotide-binding protein G(I)/G(S)/G(T) subunit beta-2 [K04537]
* GNB4 (112926221): guanine nucleotide-binding protein subunit beta-4 [K04538]
* GNB5 (112917058): guanine nucleotide-binding protein subunit beta-5 [K04539]
* GNG3 (112924362): guanine nucleotide-binding protein G(I)/G(S)/G(O) subunit gamma-3 [K04540]
* GNG4 (112927368): guanine nucleotide-binding protein G(I)/G(S)/G(O) subunit gamma-4 [K04541]
* GNG5 (112924480): guanine nucleotide-binding protein G(I)/G(S)/G(O) subunit gamma-5 [K04542]
* GNG7 (112935630): guanine nucleotide-binding protein G(I)/G(S)/G(O) subunit gamma-7 [K04543]
* GNG8 (112931311): guanine nucleotide-binding protein G(I)/G(S)/G(O) subunit gamma-8 [K04544]
* GNG10 (112915336): guanine nucleotide-binding protein G(I)/G(S)/G(O) subunit gamma-10 [K04545]
* GNG13 (112909060): guanine nucleotide-binding protein G(I)/G(S)/G(O) subunit gamma-13 [K04547]
* GNGT1 (112923836): guanine nucleotide-binding protein G(T) subunit gamma-T1 [K04548]
* GNGT2 (112917839): guanine nucleotide-binding protein G(I)/G(S)/G(O) subunit gamma-T2 [K04549]
* GRM1 (112919501): metabotropic glutamate receptor 1 isoform X1 [K04603]
* GRM5 (112932312): LOW QUALITY PROTEIN: metabotropic glutamate receptor 5 [K04604]
* GRM2 (112910760): metabotropic glutamate receptor 2 isoform X1 [K04605]
* GRM3 (112935086): metabotropic glutamate receptor 3 [K04606]
* GRM4 (112913904): metabotropic glutamate receptor 4 isoform X1 [K04607]
* GRM6 (112932477): metabotropic glutamate receptor 6 [K04608]
* GRM7 (112913297): metabotropic glutamate receptor 7-like [K04609]
* GRM7 (112933712): metabotropic glutamate receptor 7 [K04609]
* GRM8 (112928891): metabotropic glutamate receptor 8 [K04610]
* GNAI2 (112911158): guanine nucleotide-binding protein G(i) subunit alpha-2 isoform X1 [K04630]
* GNAI3 (112918267): guanine nucleotide-binding protein G(k) subunit alpha [K04630]
* GNAI1 (112925393): guanine nucleotide-binding protein G(i) subunit alpha-1 isoform X1 [K04630]
* GNAS (112932168): guanine nucleotide-binding protein G(s) subunit alpha isoforms XLas isoform X1 [K04632]
* 112932169: neuroendocrine secretory protein 55 [K04632]
* 112922087: guanine nucleotide-binding protein G(q) subunit alpha [K04634]
* CACNA1C (112917426): voltage-dependent L-type calcium channel subunit alpha-1C isoform X1 [K04850]
* CACNA1D (112910069): voltage-dependent L-type calcium channel subunit alpha-1D isoform X1 [K04851]
* ITPR1 (112913302): inositol 1,4,5-trisphosphate receptor type 1 [K04958]
* ITPR2 (112917203): inositol 1,4,5-trisphosphate receptor type 2 [K04959]
* ITPR3 (112913900): inositol 1,4,5-trisphosphate receptor type 3 isoform X1 [K04960]
* TRPC1 (112934962): short transient receptor potential channel 1 isoform X1 [K04964]
* KCNJ3 (112916497): potassium inwardly-rectifying channel subfamily J member 3 [K04997]
* GRIA1 (112927052): glutamate receptor 1 [K05197]
* GRIA2 (112926917): glutamate receptor 2 isoform X1 [K05198]
* GRIA3 (112934436): glutamate receptor 3 isoform X1 [K05199]
* GRIA4 (112925947): glutamate receptor 4 isoform X1 [K05200]
* GRIK1 (112909467): glutamate receptor ionotropic, kainate 1 isoform X1 [K05201]
* GRIK2 (112923186): glutamate receptor ionotropic, kainate 2 isoform X1 [K05202]
* GRIK3 (112914669): glutamate receptor ionotropic, kainate 3 [K05203]
* GRIK4 (112920312): glutamate receptor ionotropic, kainate 4 isoform X1 [K05204]
* GRIK5 (112931186): glutamate receptor ionotropic, kainate 5 isoform X1 [K05205]
* GRIN1 (112911422): glutamate receptor ionotropic, NMDA 1 isoform X1 [K05208]
* GRIN2A (112923309): glutamate receptor ionotropic, NMDA 2A [K05209]
* GRIN2B (112917264): glutamate receptor ionotropic, NMDA 2B [K05210]
* GRIN2C (112920657): glutamate receptor ionotropic, NMDA 2C [K05211]
* GRIN2D (112931519): glutamate receptor ionotropic, NMDA 2D [K05212]
* GRIN3A (112930769): glutamate receptor ionotropic, NMDA 3A isoform X1 [K05213]
* GRIN3B (112935511): glutamate receptor ionotropic, NMDA 3B [K05214]
* SLC1A1 (112922078): excitatory amino acid transporter 3 [K05612]
* SLC1A2 (112930436): excitatory amino acid transporter 2 [K05613]
* SLC1A3 (112933531): excitatory amino acid transporter 1 [K05614]
* SLC1A6 (112913151): excitatory amino acid transporter 4 [K05617]
* SLC1A7 (112926123): excitatory amino acid transporter 5 [K05618]
* PLCB2 (112919942): 1-phosphatidylinositol 4,5-bisphosphate phosphodiesterase beta-2 isoform X1 [K05858; EC 3.1.4.11]
* PLCB3 (112924037): 1-phosphatidylinositol 4,5-bisphosphate phosphodiesterase beta-3 [K05858; EC 3.1.4.11]
* PLCB4 (112930053): 1-phosphatidylinositol 4,5-bisphosphate phosphodiesterase beta-4 isoform X1 [K05858; EC 3.1.4.11]
* PLCB1 (112930054): 1-phosphatidylinositol 4,5-bisphosphate phosphodiesterase beta-1 isoform X1 [K05858; EC 3.1.4.11]
* PPP3R2 (112930770): calcineurin subunit B type 2 [K06268]
* PPP3R1 (112934379): calcineurin subunit B type 1 [K06268]
* GNB3 (112917330): guanine nucleotide-binding protein G(I)/G(S)/G(T) subunit beta-3 isoform X1 [K07825]
* GNG2 (112921436): guanine nucleotide-binding protein G(I)/G(S)/G(O) subunit gamma-2 [K07826]
* ADCY1 (112911455): adenylate cyclase type 1 [K08041; EC 4.6.1.1]
* ADCY2 (112934273): adenylate cyclase type 2 [K08042; EC 4.6.1.1]
* ADCY3 (112908545): adenylate cyclase type 3 [K08043; EC 4.6.1.1]
* ADCY4 (112926558): adenylate cyclase type 4 isoform X1 [K08044; EC 4.6.1.1]
* ADCY5 (112913504): adenylate cyclase type 5 [K08045; EC 4.6.1.1]
* ADCY6 (112921089): adenylate cyclase type 6 [K08046; EC 4.6.1.1]
* ADCY7 (112929565): adenylate cyclase type 7 [K08047; EC 4.6.1.1]
* ADCY8 (112915982): adenylate cyclase type 8 isoform X1 [K08048; EC 4.6.1.1]
* ADCY9 (112923266): adenylate cyclase type 9 [K08049; EC 4.6.1.1]
* DLG4 (112924816): discs large protein 4 [K11828]
* SLC17A8 (112930695): vesicular glutamate transporter 3 [K12302]
* SLC17A7 (112931290): vesicular glutamate transporter 1 [K12302]
* SLC17A6 (112934720): vesicular glutamate transporter 2 isoform X1 [K12302]
* SLC38A3 (112911177): solute carrier family 38 (sodium-coupled neutral amino acid transporter), member 3 [K13576]
* SLC38A2 (112921069): solute carrier family 38 (sodium-coupled neutral amino acid transporter), member 2 [K14207]
* SLC38A1 (112921068): solute carrier family 38 (sodium-coupled neutral amino acid transporter), member 1 [K14990]
* DLGAP1 (112925270): disks large-associated protein 1 [K15008]
* SHANK2 (112924154): SH3 and multiple ankyrin repeat domains protein [K15009]
* SHANK1 (112931508): SH3 and multiple ankyrin repeat domains protein [K15009]
* SHANK3 (112935867): SH3 and multiple ankyrin repeat domains protein [K15009]
* HOMER3 (112913071): homer [K15010]
* HOMER1 (112919732): homer [K15010]
* HOMER2 (112922868): homer [K15010]
* PLA2G4D (112919809): cytosolic phospholipase A2 delta [K16342; EC 3.1.1.4]
* PLA2G4F (112919810): cytosolic phospholipase A2 zeta [K16342; EC 3.1.1.4]
* PLA2G4B (112919975): cytosolic phospholipase A2 beta isoform X1 [K16342; EC 3.1.1.4]
* PLA2G4E (112919979): cytosolic phospholipase A2 epsilon [K16342; EC 3.1.1.4]
* PLA2G4A (112921831): cytosolic phospholipase A2 [K16342; EC 3.1.1.4]
* PRKCB (112908300): protein kinase C beta type isoform X1 [K19662; EC 2.7.11.13]
* PRKCG (112909321): protein kinase C gamma type isoform X1 [K19663; EC 2.7.11.13]
* LZTS3 (112930098): leucine zipper putative tumor suppressor 3 [K26472]
* NCDN (112914692): neurochondrin [K27819]
